Protoporphyrin-IX biosynthesis in Pasteurella multocida subsp. multocida str. Pm70

Class: Porphyrin-containing compound metabolism. Proteins placed by automatic annotation (unreviewed entries).

Sub-pathway: coproporphyrinogen-III from 5-aminolevulinate
Step 1 of 4: porphobilinogen synthase (EC 4.2.1.24). Genes: hemB (PM1692, Q9CKD1)
  2 5-aminolevulinate = porphobilinogen + 2 H2O + H(+) [RHEA:24064]
Step 3 of 4: uroporphyrinogen-III synthase (EC 4.2.1.75). Genes: hemX (PM1813, Q9CK23)
  hydroxymethylbilane = uroporphyrinogen III + H2O [RHEA:18965]

Sub-pathway: protoporphyrinogen-IX from coproporphyrinogen-III (AdoMet route)
Step 1 of 1: coproporphyrinogen dehydrogenase (EC 1.3.98.3). Genes: hemN (PM1833, Q9CK05)
  coproporphyrinogen III + 2 S-adenosyl-L-methionine = protoporphyrinogen IX + 2 5'-deoxyadenosine + 2 L-methionine + 2 CO2 [RHEA:15425]

Sub-pathway: protoporphyrin-IX from protoporphyrinogen-IX
Step 1 of 1: protoporphyrinogen IX dehydrogenase (quinone) (EC 1.3.5.3). Genes: hemG (PM1499, Q9CKV6)
  protoporphyrinogen IX + 3 a ubiquinone = protoporphyrin IX + 3 a ubiquinol [RHEA:63936]
  protoporphyrinogen IX + 3 a menaquinone = protoporphyrin IX + 3 a menaquinol [RHEA:27409]
  protoporphyrinogen IX + 3 a quinone = protoporphyrin IX + 3 a quinol [RHEA:65032]
